Pathway: Autophagy - other - Phaseolus vulgaris (common bean)
KEGG pathway pvu04136
Organism: Phaseolus vulgaris (common bean) (Eukaryotes > Plants > Eudicots > Pea family)
The steps and any description are KEGG's general ones. This genome's genes are matched to them by orthology.
Class: Cellular Processes > Transport and catabolism

Interactions and regulation (reference wiring, genes placed by orthology):
Key: -> activation, -| inhibition, => induced expression, =| repressed expression, --- binding, -+- dissociation, ..> indirect effect, -/- lost interaction, ... state change.
137823900 [RAPTOR]/137826112 [RAPTOR] --- TOR
TOR --- 137832474 [MLST8]
the complex of 137823900 [RAPTOR]/137826112 [RAPTOR] + TOR + 137832474 [MLST8] -| the complex of 137818393 [ULK2] + ATG13/137812453 [ATG13] + 137807417 [ATG11] + 137808337 [ATG101] (phosphorylation)
the complex of 137823900 [RAPTOR]/137826112 [RAPTOR] + TOR + 137832474 [MLST8] -> TAP46
TAP46 -> PP2A-4 group (PP2A-4, 137806643 [PPP2C], 137810698 [PPP2C], 137812103 [PPP2C], 137830671 [PPP2C])
PP2A-4 group -| the complex of 137818393 [ULK2] + ATG13/137812453 [ATG13] + 137807417 [ATG11] + 137808337 [ATG101] (dephosphorylation)
137818393 [ULK2] -> ATG13/137812453 [ATG13]
ATG13/137812453 [ATG13] --- 137808337 [ATG101]; 137807417 [ATG11]
137807417 [ATG11] --- 137808337 [ATG101]
VPS34 -> 1-Phosphatidyl-D-myo-inositol (phosphorylation)
ATG10 -> 137819258 [ATG12]
APG5 --- 137819258 [ATG12]
137807934 [ATG16L1] --- the complex of 137819258 [ATG12] + APG5
the complex of 137807934 [ATG16L1] + 137819258 [ATG12] + APG5 -> APG8H group (APG8H, 137806705 [GABARAP], 137808063 [GABARAP], 137810537 [GABARAP], 137824827 [GABARAP], 137832227 [GABARAP]) (indirect effect)
the complex of 137807934 [ATG16L1] + 137819258 [ATG12] + APG5 -> ATG3
ATG3 -> APG8H group
137823949 [ATG4] -> APG8H group
137823949 [ATG4] -| the complex of APG8H group + Phosphatidylethanolamine
APG7 -> 137819258 [ATG12]; APG8H group

Genes:
137823900: regulatory-associated protein of TOR 1-like [K07204]
137826112: regulatory-associated protein of TOR 1-like isoform X1 [K07204]
TOR (137810423): serine/threonine-protein kinase TOR [K07203; EC 2.7.11.1]
137832474: target of rapamycin complex subunit LST8 [K08266]
137818393: serine/threonine-protein kinase ATG1c-like isoform X1 [K08269; EC 2.7.11.1]
137812453: autophagy-related protein 13b [K08331]
ATG13 (137823937): autophagy-related protein 13a isoform X1 [K08331]
137808337: autophagy-related protein 101 isoform X1 [K19730]
137807417: autophagy-related protein 11 [K08330]
TAP46 (137820282): PP2A regulatory subunit TAP46 [K17606]
137806643: serine/threonine-protein phosphatase PP2A-2 catalytic subunit [K04382; EC 3.1.3.16]
137810698: serine/threonine-protein phosphatase PP2A catalytic subunit [K04382; EC 3.1.3.16]
137812103: serine/threonine-protein phosphatase PP2A catalytic subunit [K04382; EC 3.1.3.16]
PP2A-4 (137814687): serine/threonine-protein phosphatase PP2A catalytic subunit [K04382; EC 3.1.3.16]
137830671: serine/threonine-protein phosphatase PP2A-4 catalytic subunit-like [K04382; EC 3.1.3.16]
137814284: autophagy-related protein 9-like isoform X1 [K17907]
137830032: autophagy-related protein 9-like [K17907]
ATG2 (137808781): autophagy-related protein 2 isoform X1 [K17906]
ATG18B (137807407): autophagy-related protein 18b isoform X1 [K17908]
ATG6 (137834814): LOW QUALITY PROTEIN: beclin-1-like protein [K08334]
VPS34 (137810569): phosphatidylinositol 3-kinase, root isoform [K00914; EC 2.7.1.137]
VPS15 (137838173): serine/threonine-protein kinase VPS15 isoform X1 [K08333; EC 2.7.11.1]
137819258: ubiquitin-like protein ATG12 [K08336]
APG5 (137827066): autophagy protein 5 [K08339]
137807934: autophagy-related protein 16 [K17890]
APG7 (137823487): ubiquitin-like modifier-activating enzyme atg7 [K08337]
ATG10 (137818766): ubiquitin-like-conjugating enzyme ATG10 isoform X1 [K17888]
ATG3 (137819752): autophagy-related protein 3 isoform X1 [K08343]
137806705: autophagy-related protein 8C-like [K08341]
137808063: autophagy-related protein 8f [K08341]
137810537: autophagy-related protein 8f-like isoform X1 [K08341]
137824827: autophagy-related protein 8C-like [K08341]
APG8H (137830181): autophagy-related protein 8i [K08341]
137832227: autophagy-related protein 8C-like [K08341]
137823949: cysteine protease ATG4-like isoform X1 [K08342; EC 3.4.22.-]
